Organism: Brachypodium distachyon
Source: MapMan bin assignment (PLAZA 5.0)

Catalytic component CRD1 (1):
- LOC100828682 (magnesium-protoporphyrin IX monomethyl ester [oxidative] cyclase, chloroplastic)

Scaffolding component LCAA (1):
LOC100832683

MapMan bin: Coenzyme metabolism > chlorophyll metabolism > chlorophyll biosynthesis > Mg-protoporphyrin IX monomethylester cyclase complex
Identifier: 7.13.1.3
Parent bin: Coenzyme metabolism > chlorophyll metabolism > chlorophyll biosynthesis
Child terms with annotated genes: Coenzyme metabolism > chlorophyll metabolism > chlorophyll biosynthesis > Mg-protoporphyrin IX monomethylester cyclase complex > catalytic component CRD1 (1); Coenzyme metabolism > chlorophyll metabolism > chlorophyll biosynthesis > Mg-protoporphyrin IX monomethylester cyclase complex > scaffolding component LCAA (1)
